Path2Models BMID000000140783: Propanoate metabolism
Organism: Cupriavidus taiwanensis LMG 19424
27 reactions and 57 genes.
The model assigns no subsystems; reactions are grouped by the KEGG pathway of their KEGG reaction, so a group may be only a fragment of its pathway. Arrows are two-way because the pipeline did not curate directions.

1. Acetyl-CoA:acetyl-CoA C-acetyltransferase (MNXR341_i), EC 2.3.1.16, 2.3.1.9
   CoA + acetoacetyl-CoA(4-) <=> 2 acetyl-CoA(4-)  (intracellular)
   Genes: RALTA_RS00560 or RALTA_RS05785 or RALTA_RS06475 or bktB or RALTA_RS07035 or RALTA_RS18175 or RALTA_RS18205 or RALTA_RS18615 or RALTA_RS22990 or RALTA_RS26970
   KEGG R00238

2. malonyl-CoA carboxy-lyase (acetyl-CoA-forming) (MNXR3439_i), EC 4.1.1.9
   H(+) + malonyl-CoA(5-) <=> CO(2) + acetyl-CoA(4-)  (intracellular)
   Genes: RALTA_RS11940
   KEGG R00233

3. 3-Oxopropanoate:NAD+ oxidoreductase (decarboxylating, CoA-acetylating) (MNXR3607_i), EC 1.2.1.-, 1.2.1.18, 1.2.1.27
   CoA + 3-oxopropanoate + NAD(+) <=> NADH(2-) + CO(2) + acetyl-CoA(4-)  (intracellular)
   Genes: RALTA_RS01060 or RALTA_RS15255 or RALTA_RS20965 or MetaCyc_GJNE_215_MONOMER
   KEGG R00705

4. 3-Oxopropanoate:NADP+ oxidoreductase (decarboxylating, CoA-acetylating) (MNXR5704_i), EC 1.2.1.-, 1.2.1.18
   CO(2) + acetyl-CoA(4-) + NADPH <=> CoA + 3-oxopropanoate + NADP(+)  (intracellular)
   Genes: RALTA_RS01060 or RALTA_RS15255 or RALTA_RS20965
   KEGG R00706

5. L-Alanine:3-oxopropanoate aminotransferase (MNXR738_i), EC 2.6.1.18
   3-oxopropanoate + L-alanine zwitterion <=> beta-alanine zwitterion + pyruvate  (intracellular)
   Genes: RALTA_RS01055 or gabT or MetaCyc_GJNE_214_MONOMER
   KEGG R00907

6. beta-alanine:2-oxoglutarate aminotransferase (MNXR32735_i), EC 2.6.1.19, 2.6.1.55
   3-oxopropanoate + L-glutamate <=> beta-alanine zwitterion + 2-oxoglutarate  (intracellular)
   Genes: gabT or RALTA_RS01055 or MetaCyc_GJNE_1403_MONOMER
   KEGG R00908

7. (2S,3R)-3-hydroxybutane-1,2,3-tricarboxylate pyruvate-lyase (succinate-forming) (MNXR3442_i), EC 4.1.3.30
   pyruvate + succinate(2-) <=> (2S,3R)-3-hydroxybutane-1,2,3-tricarboxylate  (intracellular)
   Genes: prpB or MetaCyc_GJNE_1578_MONOMER
   KEGG R00409

8. (2S,3R)-3-Hydroxybutane-1,2,3-tricarboxylate hydro-lyase (MNXR3548_i), EC 4.2.1.99
   (2S,3R)-3-hydroxybutane-1,2,3-tricarboxylate <=> (Z)-but-2-ene-1,2,3-tricarboxylate + H2O  (intracellular)
   Genes: acnB
   KEGG R04425

9. 3-oxopropanoate:NADP+ oxidoreductase (CoA-malonylating) (MNXR8994_i), EC 1.2.1.-, 1.2.1.18, 1.2.1.75
   H(+) + malonyl-CoA(5-) + NADPH <=> CoA + 3-oxopropanoate + NADP(+)  (intracellular)
   Genes: RALTA_RS01060 or RALTA_RS15255 or RALTA_RS20965
   KEGG R00740

10. 3-hydroxypropanoate:NAD+ oxidoreductase (MNXR161_i), EC 1.1.1.59
   H(+) + NADH(2-) + 3-oxopropanoate <=> NAD(+) + 3-hydroxypropanoate  (intracellular)
   Genes: MetaCyc_GJNE_3121_MONOMER
   KEGG R01608

11. R03158 (MNXR160_i), EC 3.1.2.4
   H(+) + CoA + 3-hydroxypropanoate <=> 3-hydroxypropanoyl-CoA(4-) + H2O  (intracellular)
   Genes: MetaCyc_GJNE_1816_MONOMER
   KEGG R03158

12. 3-Hydroxypropionyl-CoA hydro-lyase (MNXR4458_i), EC 4.2.1.116, 4.2.1.17
   H2O + acryloyl-CoA(4-) <=> 3-hydroxypropanoyl-CoA(4-)  (intracellular)
   Genes: RALTA_RS00420 or RALTA_RS07595 or RALTA_RS08840 or RALTA_RS13445 or RALTA_RS18150 or RALTA_RS18160 or MetaCyc_GJNE_1816_MONOMER
   KEGG R03045

13. (S)-Methylmalonate semialdehyde:NAD+ oxidoreductase (CoA-propanoylating) (MNXR3609_i), EC 1.2.1.27
   CoA + NAD(+) + (S)-methylmalonate semialdehyde <=> NADH(2-) + CO(2) + propionyl-CoA(4-)  (intracellular)
   Genes: RALTA_RS01060 or RALTA_RS15255 or RALTA_RS20965
   KEGG R00935

14. 3-Oxopropanoate:NAD+ oxidoreductase (decarboxylating, CoA-acetylating) (MNXR15324_i), EC 1.2.1.18
   H(+) + NADH(2-) + (R)-methylmalonyl-CoA(5-) <=> CoA + NAD(+) + (S)-methylmalonate semialdehyde  (intracellular)
   Genes: RALTA_RS01060 or RALTA_RS15255 or RALTA_RS20965
   KEGG R03381

15. Propane-1,3-diol:NAD+ 1-oxidoreductase (MNXR15038_i), EC 1.1.1.1, 1.1.1.202
   H(+) + NADH(2-) + propanal <=> propan-1-ol + NAD(+)  (intracellular)
   Genes: MetaCyc_GJNE_3896_MONOMER or MetaCyc_GJNE_5049_MONOMER
   KEGG R02377

16. Propanoyl-CoA:carbon-dioxide ligase (ADP-forming) (MNXR4384_i), EC 6.4.1.3
   H(+) + (S)-methylmalonyl-CoA(5-) + ADP + phosphate <=> ATP + bicarbonate + propionyl-CoA(4-)  (intracellular)
   Genes: RALTA_RS13870
   KEGG R01859

17. Acetyl-CoA:carbon-dioxide ligase (ADP-forming) (MNXR358_i), EC 6.4.1.2
   H(+) + malonyl-CoA(5-) + ADP + phosphate <=> acetyl-CoA(4-) + ATP + bicarbonate  (intracellular)
   Genes: RALTA_RS05740 or accD or accB or accC
   KEGG R00742

18. propanoyl-CoA:phosphate propanoyltransferase (MNXR4501_i), EC 2.3.1.8, 2.3.1.n10
   CoA + propanoyl phosphate <=> propionyl-CoA(4-) + phosphate  (intracellular)
   Genes: RALTA_RS06695 or pta
   KEGG R00921

19. Propionyladenylate:CoA propionyltransferase (MNXR5630_i), EC 6.2.1.1, 6.2.1.17
   H(+) + AMP + propionyl-CoA(4-) <=> CoA + propanoyl-AMP(1-)  (intracellular)
   Genes: RALTA_RS09660 or RALTA_RS05610 or acs or RALTA_RS20175
   KEGG R00926

20. ATP:propanoate adenylyltransferase (MNXR5887_i), EC 2.8.3.1, 6.2.1.1, 6.2.1.17
   H(+) + ATP + propionate <=> diphosphate(3-) + propanoyl-AMP(1-)  (intracellular)
   Genes: RALTA_RS09660 or RALTA_RS05610 or acs or RALTA_RS20175
   KEGG R01354

21. propanoyl-CoA:oxaloacetate C-propanoyltransferase (thioester-hydrolysing, 1-carboxyethyl-forming) (MNXR3444_i), EC 2.3.3.5, 4.1.3.31
   H2O + oxaloacetate + propionyl-CoA(4-) <=> H(+) + (2R,3S)-2-methylcitrate + CoA  (intracellular)
   Genes: prpC or prpC
   KEGG R00931

22. Propanoyl-CoA:(acceptor) 2,3-oxidoreductase (MNXR59645_i), EC 1.3.8.7, 1.3.99.3
   Electron-transferring flavoprotein + propionyl-CoA(4-) <=> a reduced electron-transfer flavoprotein + acryloyl-CoA(4-)  (intracellular)
   Genes: RALTA_RS05125 or RALTA_RS09640 or RALTA_RS10180 or RALTA_RS17580 or RALTA_RS18375 or RALTA_RS22980 or RALTA_RS24025
   KEGG R04432

23. glycerone-phosphate phosphate-lyase (methylglyoxal-forming) (MNXR3520_i), EC 4.2.3.3
   methylglyoxal + phosphate <=> glycerone phosphate  (intracellular)
   Genes: RALTA_RS04160 or MetaCyc_GJNE_859_MONOMER
   KEGG R01016

24. ATP:propanoate phosphotransferase (MNXR4375_i), EC 2.7.2.1, 2.7.2.15
   ATP + propionate <=> propanoyl phosphate + ADP  (intracellular)
   Genes: RALTA_RS06700
   KEGG R01353

25. Succinate:CoA ligase (ADP-forming) (MNXR4958_i), EC 6.2.1.4, 6.2.1.5
   ADP + phosphate + succinyl-CoA(5-) <=> CoA + succinate(2-) + ATP  (intracellular)
   Genes: sucC or sucD
   KEGG R00405

26. Succinate:CoA ligase (GDP-forming) (MNXR55927_i), EC 6.2.1.4
   H(+) + CoA + succinate(2-) + GTP <=> GDP(2-) + phosphate + succinyl-CoA(5-)  (intracellular)
   Genes: sucC or sucD
   KEGG R00432

27. (R)-Methylmalonyl-CoA CoA-carbonylmutase (MNXR3604_i), EC 5.4.99.2
   succinyl-CoA(5-) <=> (R)-methylmalonyl-CoA(5-)  (intracellular)
   Genes: icmF
   KEGG R00833

Genes: sucC, sucD, RALTA_RS00560, RALTA_RS05785, RALTA_RS06475, bktB, RALTA_RS07035, RALTA_RS18175, RALTA_RS18205, RALTA_RS18615, RALTA_RS22990, RALTA_RS26970, icmF, RALTA_RS13870, RALTA_RS01060, RALTA_RS15255, RALTA_RS20965, RALTA_RS00420, RALTA_RS07595, RALTA_RS08840, RALTA_RS13445, RALTA_RS18150, RALTA_RS18160, MetaCyc_GJNE_1816_MONOMER, RALTA_RS11940, MetaCyc_GJNE_215_MONOMER, RALTA_RS01055, gabT, MetaCyc_GJNE_214_MONOMER, MetaCyc_GJNE_1403_MONOMER, RALTA_RS04160, MetaCyc_GJNE_859_MONOMER, RALTA_RS05740, accD, accB, accC, RALTA_RS06695, pta, acnB, RALTA_RS09660, RALTA_RS05610, acs, RALTA_RS20175, RALTA_RS06700, prpB, MetaCyc_GJNE_1578_MONOMER, prpC, RALTA_RS05125, RALTA_RS09640, RALTA_RS10180, RALTA_RS17580, RALTA_RS18375, RALTA_RS22980, RALTA_RS24025, MetaCyc_GJNE_3121_MONOMER, MetaCyc_GJNE_3896_MONOMER, MetaCyc_GJNE_5049_MONOMER